# Mismatch repair - Actinobacillus indolicus
KEGG pathway aio03430
Organism: Actinobacillus indolicus (Prokaryotes > Bacteria > other Gammaproteobacteria > Actinobacillus)
The steps and any description are KEGG's general ones. This genome's genes are matched to them by orthology.
Class: Genetic Information Processing > Replication and repair

DNA mismatch repair (MMR) is a highly conserved biological pathway that plays a key role in maintaining genomic stability. MMR corrects DNA mismatches generated during DNA replication, thereby preventing mutations from becoming permanent in dividing cells. MMR also suppresses homologous recombination and was recently shown to play a role in DNA damage signaling. Defects in MMR are associated with genome-wide instability, predisposition to certain types of cancer including HNPCC, resistance to certain chemotherapeutic agents, and abnormalities in meiosis and sterility in mammalian systems. The Escherichia coli MMR pathway has been extensively studied and is well characterized. In E. coli, the mismatch-activated MutS-MutL-ATP complex licenses MutH to incise the nearest unmethylated GATC sequence. UvrD and an exonuclease generate a gap. This gap is filled by pol III and DNA ligase. The GATC sites are then methylated by Dam. Several human MMR proteins have been identified based on their homology to E. coli MMR proteins. These include human homologs of MutS and MutL. Although E. coli MutS and MutL proteins are homodimers, human MutS and MutL homologs are heterodimers. The role of hemimethylated dGATC sites as a signal for strand discrimination is not conserved from E. coli to human. Human MMR is presumed to be nick-directed in vivo, and is thought to discriminate daughter and template strands using a strand-specific nick.

Genes
mutS (EXH44_05225): DNA mismatch repair protein MutS [K03555]
mutL (EXH44_04495): DNA mismatch repair endonuclease MutL [K03572]
mutH (EXH44_09140): DNA mismatch repair endonuclease MutH [K03573]
uvrD (EXH44_02780): DNA helicase II [K03657; EC 5.6.2.4]
sbcB (EXH44_01510): exodeoxyribonuclease I [K01141; EC 3.1.11.1]
xseA (EXH44_10420): exodeoxyribonuclease VII large subunit [K03601; EC 3.1.11.6]
xseB (EXH44_00615): exodeoxyribonuclease VII small subunit [K03602; EC 3.1.11.6]
recJ (EXH44_00715): single-stranded-DNA-specific exonuclease RecJ [K07462; EC 3.1.-.-]
EXH44_10280: single-stranded DNA-binding protein [K03111]
dnaE (EXH44_08755): DNA polymerase III subunit alpha [K02337; EC 2.7.7.7]
dnaN (EXH44_03645): DNA polymerase III subunit beta [K02338; EC 2.7.7.7]
EXH44_01525: DNA polymerase III subunit gamma/tau [K02343; EC 2.7.7.7]
holA (EXH44_08970): DNA polymerase III subunit delta [K02340; EC 2.7.7.7]
EXH44_04770: DNA polymerase III subunit delta' [K02341; EC 2.7.7.7]
dnaQ (EXH44_03560): DNA polymerase III subunit epsilon [K02342; EC 2.7.7.7]
EXH44_07025: DNA polymerase III subunit chi [K02339; EC 2.7.7.7]
EXH44_08460: DNA polymerase III subunit psi [K02344; EC 2.7.7.7]
ligA (EXH44_08405): NAD-dependent DNA ligase LigA [K01972; EC 6.5.1.2]
EXH44_02695: Dam family site-specific DNA-(adenine-N6)-methyltransferase [K06223; EC 2.1.1.72]
